Organism: Brassica napus
Source: MapMan bin assignment (PLAZA 5.0)

Genes assigned to this bin (12):
A01p24420, A05p20400, A06p03480, A06p32840, A08p03460, A09p09260, C01p30440, C03p59630, C03p89390, C05p34180, C06p04680, C09p10820

MapMan bin: Chromatin organisation > post-translational histone modification > histone lysine methylation > class-I histone methyltransferase activities > PRC2 histone methylation complex > associated protein factors > PRC2-recruiting factor (TRB)
Identifier: 12.3.3.2.1.2.1
Parent bin: Chromatin organisation > post-translational histone modification > histone lysine methylation > class-I histone methyltransferase activities > PRC2 histone methylation complex > associated protein factors
